MapMan bin: Protein biosynthesis > ribosome biogenesis > rRNA biosynthesis > rRNA transcription
Species: Olea europaea
Database: MapMan bin assignment (PLAZA 5.0)
Identifier: 17.1.1.1
Parent bin: Protein biosynthesis > ribosome biogenesis > rRNA biosynthesis
Child terms with annotated genes: Protein biosynthesis > ribosome biogenesis > rRNA biosynthesis > rRNA transcription > rDNA chromatin transcription factor (NCL) (3); Protein biosynthesis > ribosome biogenesis > rRNA biosynthesis > rRNA transcription > rDNA transcriptional regulator (NOF1) (1); Protein biosynthesis > ribosome biogenesis > rRNA biosynthesis > rRNA transcription > rDNA transcriptional regulator (MAS2) (3)

Protein biosynthesis > ribosome biogenesis > rRNA biosynthesis > rRNA transcription > rDNA chromatin transcription factor (NCL) (3):
- Oeu006359.1
- Oeu027908.2
- Oeu028417.1

Protein biosynthesis > ribosome biogenesis > rRNA biosynthesis > rRNA transcription > rDNA transcriptional regulator (NOF1) (1):
Oeu047314.3

Protein biosynthesis > ribosome biogenesis > rRNA biosynthesis > rRNA transcription > rDNA transcriptional regulator (MAS2) (3):
Oeu017054.1 Oeu028073.1 Oeu041715.2
